2382163.3 (emmamglass/ProbioticsAndWomensHealth): D-Alanine metabolism
Organism: Streptococcus koreensis
3 reactions and 4 genes.
The model file names no subsystems; reactions are grouped by the subsystem or pathway that their identifiers have in BiGG, VMH, KEGG or MetaCyc, so a group may be only a fragment of its pathway.
The model names genes by KEGG entries, such as ski:D7D50_05255. These are probably homologs, not this organism's own genes.

- L-Alanine ⇌ D-Alanine in the cytosol. ALAR (EC 5.1.1.1), encoded by ski:D7D50_05255.
- ATP + 2 D-Alanine → ADP + Phosphate + H+ + Ala-Ala in the cytosol. ALAALAr (EC 6.3.2.4), encoded by sig:N596_00730.
- (Ribitol phosphate)n + ATP + D-Alanine ⇌ O-D-Alanyl-poly(ribitol phosphate) + PPi + AMP + H+ in the cytosol. D-Alanine:poly(ribitol phosphate) ligase (AMP-forming) (EC 6.1.1.13), encoded by sig:N596_07010 or ski:D7D50_03340.

Genes: ski:D7D50_05255, sig:N596_00730, sig:N596_07010, ski:D7D50_03340